A KEGG organism pathway
Organism: Tyto alba (Barn owl) (Eukaryotes > Animals > Birds > Strigiformes)
Derived from the reference map by orthology, which does not show that the pathway is active here.

Interactions and regulation (reference wiring, genes placed by orthology)
* Key: -> activation, -| inhibition, => induced expression, =| repressed expression, --- binding, -+- dissociation, ..> indirect effect, -/- lost interaction, ... state change.
* EGF -> EGFR
* EGFR -> PLCG1 group (PLCG1, PLCG2, 104359757 [PLCG1], 122152703 [PLCG1]); 116960729 [STAT5B]; CRK/CRKL; SHC1 group (SHC1, SHC2, SHC3, SHC4) (phosphorylation)
* EGFR -> SRC; GRB2
* PLCG1 group is linked to CAMK2A group (CAMK2A, CAMK2D, CAMK2G, CAMK2B) via D-myo-Inositol 1,4,5-trisphosphate
* PLCG1 group is linked to PRKCA/PRKCB via Diacylglycerol
* SRC -> PTK2 (phosphorylation)
* CRK/CRKL -> ABL1/ABL2
* SHC1 group -> GRB2
* GRB2 -> SOS2/SOS1
* SOS2/SOS1 -> HRAS/KRAS/NRAS
* HRAS/KRAS/NRAS -> BRAF/RAF1
* BRAF/RAF1 -> MAP2K1/MAP2K2 (phosphorylation)
* MAP2K1/MAP2K2 -> MAPK1 (phosphorylation)
* MAPK1 -> MYC (phosphorylation)
* GRB2 -> GAB1
* GAB1 -> PIK3CD group (PIK3CD, PIK3CB, PIK3CA, PIK3R1, PIK3R2, 104366887 [PIK3R1_2_3])
* PIK3CD group is linked to AKT2/AKT3/AKT1 via Phosphatidylinositol-3,4,5-trisphosphate
* AKT2/AKT3/AKT1 -> MTOR (phosphorylation)
* AKT2/AKT3/AKT1 -| GSK3B; CDKN1B; CDKN1A (phosphorylation)
* MTOR -> RPS6KB1/RPS6KB2 (phosphorylation)
* MTOR -| EIF4EBP1 (phosphorylation)
* EGFR -> PLCG1 group; CBL/CBLB; 116960729 [STAT5B]; CRK/CRKL (phosphorylation)
* EGFR -> SRC; GRB2
* EGFR ..> NCK2
* NCK2 -> PAK1 group (PAK1, PAK2, PAK3, PAK4, PAK5, PAK6)
* PAK1 group ..> MAP2K4
* MAP2K4 -> MAPK9/MAPK10/MAPK8 (phosphorylation)
* MAPK9/MAPK10/MAPK8 -> JUN (phosphorylation)
* AREG -> EGFR
* BTC -> EGFR; ERBB4
* ERBB4 -> SHC1 group (phosphorylation)
* ERBB4 -> GRB2; PIK3CD group
* ERBB4 -> 116960729 [STAT5B] (phosphorylation)
* HBEGF -> EGFR; ERBB4
* EREG -> EGFR; ERBB4
* ERBB2 -> SHC1 group (phosphorylation)
* ERBB2 -> GRB2
* NRG1 -> ERBB3; ERBB4
* ERBB3 -> PIK3CD group
* NRG2 -> ERBB3; ERBB4
* the complex of ERBB3 + ERBB2 -> SHC1 group (phosphorylation)
* the complex of ERBB3 + ERBB2 -> GRB2
* NRG3 -> ERBB4
* NRG4 -> ERBB4
* the complex of ERBB4 + ERBB2 -> SHC1 group (phosphorylation)
* the complex of ERBB4 + ERBB2 -> GRB2; PIK3CD group

Genes
* EGF (104364351): pro-epidermal growth factor isoform X1 [K04357]
* AREG (104365650): amphiregulin [K09782]
* EGFR (104366457): epidermal growth factor receptor isoform X3 [K04361; EC 2.7.10.1]
* ERBB2 (116960148): receptor tyrosine-protein kinase erbB-2 isoform X1 [K05083; EC 2.7.10.1]
* 104359757: 1-phosphatidylinositol 4,5-bisphosphate phosphodiesterase gamma-1-like [K01116; EC 3.1.4.11]
* PLCG1 (104360894): 1-phosphatidylinositol 4,5-bisphosphate phosphodiesterase gamma-1 isoform X1 [K01116; EC 3.1.4.11]
* 122152703: 1-phosphatidylinositol 4,5-bisphosphate phosphodiesterase gamma-1-like [K01116; EC 3.1.4.11]
* PLCG2 (104357329): 1-phosphatidylinositol 4,5-bisphosphate phosphodiesterase gamma-2 isoform X1 [K05859; EC 3.1.4.11]
* CAMK2A (104358789): calcium/calmodulin-dependent protein kinase type II subunit alpha isoform X4 [K04515; EC 2.7.11.17]
* CAMK2D (104359207): calcium/calmodulin-dependent protein kinase type II subunit delta isoform X1 [K04515; EC 2.7.11.17]
* CAMK2G (104360160): calcium/calmodulin-dependent protein kinase type II subunit gamma isoform X2 [K04515; EC 2.7.11.17]
* CAMK2B (116964524): calcium/calmodulin-dependent protein kinase type II subunit beta isoform X1 [K04515; EC 2.7.11.17]
* PRKCA (104362523): protein kinase C alpha type isoform X1 [K02677; EC 2.7.11.13]
* PRKCB (116961357): protein kinase C beta type isoform X1 [K19662; EC 2.7.11.13]
* CBL (104368409): E3 ubiquitin-protein ligase CBL [K04707; EC 2.3.2.27]
* CBLB (104361189): E3 ubiquitin-protein ligase CBL-B isoform X1 [K22517; EC 2.3.2.27]
* 116960729: signal transducer and activator of transcription 5B isoform X1 [K11224]
* SRC (116964309): proto-oncogene tyrosine-protein kinase Src isoform X1 [K05704; EC 2.7.10.2]
* PTK2 (104358987): focal adhesion kinase 1 isoform X1 [K05725; EC 2.7.10.2]
* CRK (104356823): adapter molecule crk isoform X1 [K04438]
* CRKL (104359857): crk-like protein [K04438]
* ABL1 (104367901): tyrosine-protein kinase ABL1 isoform X1 [K06619; EC 2.7.10.2]
* ABL2 (104358502): tyrosine-protein kinase ABL2 isoform X2 [K08887; EC 2.7.10.2]
* NCK2 (104364094): cytoplasmic protein NCK2 [K19862]
* PAK1 (104368279): serine/threonine-protein kinase PAK 1 [K04409; EC 2.7.11.1]
* PAK2 (104361939): serine/threonine-protein kinase PAK 2 [K04410; EC 2.7.11.1]
* PAK3 (104358975): serine/threonine-protein kinase PAK 3 isoform X1 [K05733; EC 2.7.11.1]
* PAK4 (116959795): serine/threonine-protein kinase PAK 4 isoform X1 [K05734; EC 2.7.11.1]
* PAK5 (104365753): serine/threonine-protein kinase PAK 5 [K05736; EC 2.7.11.1]
* PAK6 (104365697): LOW QUALITY PROTEIN: serine/threonine-protein kinase PAK 6 [K05735; EC 2.7.11.1]
* MAP2K4 (104367171): dual specificity mitogen-activated protein kinase kinase 4 isoform X1 [K04430; EC 2.7.12.2]
* MAPK9 (104360918): mitogen-activated protein kinase 9 isoform X1 [K04440; EC 2.7.11.24]
* MAPK10 (104365312): mitogen-activated protein kinase 10 isoform X5 [K04440; EC 2.7.11.24]
* MAPK8 (104368953): mitogen-activated protein kinase 8 isoform X1 [K04440; EC 2.7.11.24]
* JUN (104356824): transcription factor AP-1 [K04448]
* BTC (116961085): probetacellulin [K09783]
* HBEGF (104361596): proheparin-binding EGF-like growth factor [K08523]
* EREG (104365092): proepiregulin isoform X1 [K09784]
* ERBB3 (116961457): receptor tyrosine-protein kinase erbB-3 isoform X1 [K05084; EC 2.7.10.1]
* NRG1 (104360881): pro-neuregulin-1, membrane-bound isoform isoform X2 [K05455]
* NRG2 (104369421): pro-neuregulin-2, membrane-bound isoform isoform X2 [K05456]
* ERBB4 (104359725): receptor tyrosine-protein kinase erbB-4 isoform X1 [K05085; EC 2.7.10.1]
* SHC1 (104368486): SHC-transforming protein 1 isoform X1 [K06279]
* SHC2 (116961635): SHC-transforming protein 2 isoform X1 [K17447]
* SHC3 (104357645): SHC-transforming protein 3 isoform X1 [K17448]
* SHC4 (104357518): SHC-transforming protein 4 isoform X1 [K17449]
* GRB2 (104358937): growth factor receptor-bound protein 2 [K04364]
* SOS2 (104357305): son of sevenless homolog 2 [K03099]
* SOS1 (104359645): son of sevenless homolog 1 isoform X2 [K03099]
* HRAS (104365067): GTPase HRas [K02833]
* KRAS (104360689): GTPase KRas [K07827]
* NRAS (104364594): GTPase NRas [K07828]
* BRAF (104357409): serine/threonine-protein kinase B-raf isoform X1 [K04365; EC 2.7.11.1]
* RAF1 (104365731): RAF proto-oncogene serine/threonine-protein kinase isoform X1 [K04366; EC 2.7.11.1]
* MAP2K1 (104368504): dual specificity mitogen-activated protein kinase kinase 1 [K04368; EC 2.7.12.2]
* MAP2K2 (104361599): dual specificity mitogen-activated protein kinase kinase 2 [K04369; EC 2.7.12.2]
* MAPK1 (104369247): mitogen-activated protein kinase 1 [K04371; EC 2.7.11.24]
* MYC (104361388): myc proto-oncogene protein [K04377]
* GAB1 (104364267): GRB2-associated-binding protein 1 isoform X1 [K09593]
* NRG3 (104365051): pro-neuregulin-3, membrane-bound isoform isoform X1 [K05457]
* NRG4 (104361025): pro-neuregulin-4, membrane-bound isoform isoform X1 [K05458]
* PIK3CD (104363242): phosphatidylinositol 4,5-bisphosphate 3-kinase catalytic subunit delta isoform isoform X1 [K00922; EC 2.7.1.153]
* PIK3CB (104365341): phosphatidylinositol 4,5-bisphosphate 3-kinase catalytic subunit beta isoform isoform X1 [K00922; EC 2.7.1.153]
* PIK3CA (104366230): phosphatidylinositol 4,5-bisphosphate 3-kinase catalytic subunit alpha isoform [K00922; EC 2.7.1.153]
* PIK3R1 (104363088): phosphatidylinositol 3-kinase regulatory subunit alpha isoform X2 [K02649]
* PIK3R2 (104365196): phosphatidylinositol 3-kinase regulatory subunit beta isoform X1 [K02649]
* 104366887: phosphatidylinositol 3-kinase regulatory subunit gamma isoform X2 [K02649]
* AKT2 (104357493): RAC-beta serine/threonine-protein kinase isoform X1 [K04456; EC 2.7.11.1]
* AKT3 (104361022): RAC-gamma serine/threonine-protein kinase isoform X1 [K04456; EC 2.7.11.1]
* AKT1 (104367009): RAC-alpha serine/threonine-protein kinase [K04456; EC 2.7.11.1]
* MTOR (104368612): serine/threonine-protein kinase mTOR isoform X1 [K07203; EC 2.7.11.1]
* RPS6KB1 (104355936): ribosomal protein S6 kinase beta-1 [K04688; EC 2.7.11.1]
* RPS6KB2 (116962731): ribosomal protein S6 kinase beta-2 isoform X1 [K04688; EC 2.7.11.1]
* EIF4EBP1 (104366571): eukaryotic translation initiation factor 4E-binding protein 1 [K07205]
* GSK3B (104369576): glycogen synthase kinase-3 beta isoform X1 [K03083; EC 2.7.11.26]
* CDKN1B (116962100): cyclin-dependent kinase inhibitor 1B [K06624]
* CDKN1A (104367221): cyclin-dependent kinase inhibitor 1 [K06625]

The pathway described above: ErbB signaling pathway - Tyto alba (Barn owl)
KEGG pathway tala04012
Class: Environmental Information Processing > Signal transduction
